Organism: Gossypium gossypioides. Proteins placed by automatic annotation (unreviewed entries).

Other members. Genes: Gogos_019485 (A0A7J9BHJ8), Gogos_007791 (A0A7J9C9W4)

Pathway: phosphatidylcholine biosynthesis (phospholipid metabolism) in Gossypium gossypioides.
